Steroid biosynthesis in Oceanites oceanicus

Class: Lipid metabolism. Proteins placed by automatic annotation (unreviewed entries).

Other members. Genes: Cyp17a1 (OCEOCE_R09093, A0A7K8TPA5)
